Pyruvate fermentation in Paenibacillus faecis

Class: Fermentation. Proteins placed by automatic annotation (unreviewed entries).

Sub-pathway: formate from pyruvate
Step 1 of 1: formate C-acetyltransferase (EC 2.3.1.54). Genes: pflB (FRY98_10900, A0A5D0CTI9)
  formate + acetyl-CoA = pyruvate + CoA [RHEA:11844]
